# mTOR signaling pathway - Oncorhynchus tshawytscha (Chinook salmon)
KEGG pathway otw04150
Organism: Oncorhynchus tshawytscha (Chinook salmon) (Eukaryotes > Animals > Fishes > other Teleostei)
Genes are placed on KEGG's reference pathway by orthology. The organism may not use every step.
Class: Environmental Information Processing > Signal transduction

The mammalian (mechanistic) target of rapamycin (mTOR) is a highly conserved serine/threonine protein kinase, which exists in two complexes termed mTOR complex 1 (mTORC1) and 2 (mTORC2). mTORC1 contains mTOR, Raptor, PRAS40, Deptor, mLST8, Tel2 and Tti1. mTORC1 is activated by the presence of growth factors, amino acids, energy status, stress and oxygen levels to regulate several biological processes, including lipid metabolism, autophagy, protein synthesis and ribosome biogenesis. On the other hand, mTORC2, which consists of mTOR, mSin1, Rictor, Protor, Deptor, mLST8, Tel2 and Tti1, responds to growth factors and controls cytoskeletal organization, metabolism and survival.

## Interactions and regulation (reference wiring, genes placed by orthology)
* Key: -> activation, -| inhibition, => induced expression, =| repressed expression, --- binding, -+- dissociation, ..> indirect effect, -/- lost interaction, ... state change.
* L-Leucine -| sesn2
* sesn2 -| seh1l group (seh1l, wdr24, wdr59, 112223016 [MIOS], 112229975 [MIOS], 112238091 [SEH1], 112224120 [WDR24], 112239238 [WDR59], 112255078 [SEC13])
* seh1l group -| depdc5 group (depdc5, nprl2, 112226103 [NPRL3], 112258716 [NPRL3])
* depdc5 group -| rraga
* rraga --- rragd group (rragd, 112223065 [RRAGC_D], 112229553 [RRAGC_D], 112245040 [RRAGC_D])
* L-Arginine -| 112248860 [CASTOR1]
* 112248860 [CASTOR1] -| seh1l group
* 112248860 [CASTOR1] --- castor2/112258063 [CASTOR2]
* AMP -> prkaa2 group (prkaa2, 112220217 [PRKAA], 112230882 [PRKAA], 112251091 [PRKAA])
* prkaa2 group -> the complex of tsc1b group (tsc1b, tsc1a, 112230526 [TSC1], 112242265 [TSC2]) + tbc1d7 (phosphorylation)
* prkaa2 group -| mtor (phosphorylation)
* the complex of tsc1b group + tbc1d7 -| 112215328 [RHEB] group (112215328 [RHEB], 112217539 [RHEB], 112227773 [RHEB], 112241353 [RHEB], 112247671 [RHEB], 112254607 [RHEB], 121843888 [RHEB])
* 112215328 [RHEB] group -> mtor
* mtor --- mlst8; telo2; 112230310 [RAPTOR]/112245614 [RAPTOR]; tti1
* mtor -> clip1b group (clip1b, clip1a, 112219757 [CLIP1], 112233531 [CLIP1]); 112222535 [GRB10] group (112222535 [GRB10], 112228363 [GRB10], 112238316 [GRB10], 112264508 [GRB10]); 112214250 [LPIN] group (112214250 [LPIN], 112215660 [LPIN], 112227965 [LPIN], 112246209 [LPIN], 112255733 [LPIN], 112262204 [LPIN]); 112231729 [RPS6KB] group (112231729 [RPS6KB], 112234433 [RPS6KB], 112246925 [RPS6KB], 112257848 [RPS6KB], 112265573 [RPS6KB], 112267151 [RPS6KB]) (phosphorylation)
* mtor -| ulk1b group (ulk1b, ulk1a, 112230934 [ULK1], 112265630 [ULK2], 112267200 [ULK2]); 112248503 [EIF4EBP1]/112262850 [EIF4EBP1] (phosphorylation)
* telo2 --- tti1
* 112248503 [EIF4EBP1]/112262850 [EIF4EBP1] -| eif4ea group (eif4ea, eif4e2, eif4e1b, eif4e1c, 112222915 [EIF4E], 112232911 [EIF4E], 112242107 [EIF4E], 112253189 [EIF4E], 112261664 [EIF4E])
* 112231729 [RPS6KB] group -> eif4ba/112246228 [EIF4B]/112267818 [EIF4B]; 112261432 [RP-S6e] (phosphorylation)
* the complex of 112226590 [STK11]/112250849 [STK11]/112260836 [STK11] + stradb/112259015 [STRADA]/112259263 [STRADA] + cab39l/112234694 [CAB39]/112235381 [CAB39] -> prkaa2 group (phosphorylation)
* slc38a9 -> lamtor3 group (lamtor3, lamtor5, 112247989 [LAMTOR1], 112267303 [LAMTOR1], 112222969 [LAMTOR2], 112229518 [LAMTOR2], 112222408 [LAMTOR5])
* lamtor3 group -> the complex of rraga + rragd group
* the complex of rraga + rragd group -> mtor
* atp6v1b2b group (atp6v1b2b, atp6v1b2a, atp6v1g1, atp6v1h, 112215418 [ATPeV1A], 112228915 [ATPeV1A], 112231217 [ATPeV1A], 112252987 [ATPeV1A], 112254045 [ATPeV1B], 112220300 [ATPeV1G], 112230623 [ATPeV1H]) -> lamtor3 group
* fnip1/112228255 [FNIP1] --- flcn/112234885 [FLCN]
* the complex of flcn/112234885 [FLCN] + fnip1/112228255 [FNIP1] -> the complex of rraga + rragd group
* 112257530 [SKP2] -| rraga (ubiquitination)
* 112215614 [RNF152] group (112215614 [RNF152], 112226921 [RNF152], 112228027 [RNF152], 112261109 [RNF152]) -| rraga (ubiquitination)
* wnt1 group (wnt1, wnt3a, wnt9b, wnt9a, wnt10b, wnt10a, 112247356 [WNT1], 112222724 [WNT4], 112225157 [WNT6], 112220666 [WNT8], 112226790 [WNT9], 112235528 [WNT10], 112247362 [WNT10]) -> the complex of fzd1 group (fzd1, fzd7a, 112229708 [FZD1_7], 112253860 [FZD1_7], 112266513 [FZD1_7], 121841462 [FZD1_7], 112225998 [FZD2], 112258670 [FZD2], 112217861 [FZD3], 112250534 [FZD3], 112262002 [FZD3], 112240459 [FZD4], 112225617 [FZD5_8], 112226992 [FZD5_8], 112246188 [FZD5_8], 112227355 [FZD6], 112245895 [FZD6], 112257968 [FZD9_10], 112262992 [FZD9_10]) + lrp5/112236153 [LRP5_6]/112252244 [LRP5_6]
* the complex of fzd1 group + lrp5/112236153 [LRP5_6]/112252244 [LRP5_6] -> 112216748 [DVL]/112233841 [DVL]/112260332 [DVL]
* 112216748 [DVL]/112233841 [DVL]/112260332 [DVL] -| 112225427 [GSK3B] group (112225427 [GSK3B], 112241148 [GSK3B], 112253980 [GSK3B], 112266570 [GSK3B])
* 112225427 [GSK3B] group -> the complex of tsc1b group + tbc1d7 (phosphorylation)
* 112230200 [TNF] group (112230200 [TNF], 112238602 [TNF], 112245031 [TNF], 112247217 [TNF]) -> 112221389 [TNFRSF1A]/112247612 [TNFRSF1A]/112249065 [TNFRSF1A]
* 112221389 [TNFRSF1A]/112247612 [TNFRSF1A]/112249065 [TNFRSF1A] -> ikbkb
* ikbkb -| the complex of tsc1b group + tbc1d7 (phosphorylation)
* fzd1 group --- lrp5/112236153 [LRP5_6]/112252244 [LRP5_6]
* ddit4/112247192 [DDIT4] -> the complex of tsc1b group + tbc1d7
* deptor/si:dkeyp-97e7.9 -| mtor
* 112223442 [PTEN] group (112223442 [PTEN], 112224277 [PTEN], 112253032 [PTEN], 112254533 [PTEN]) -| Phosphatidylinositol-3,4,5-trisphosphate (phosphorylation)
* Phosphatidylinositol-3,4,5-trisphosphate -> pdpk1b/112224117 [PDPK1]
* pdpk1b/112224117 [PDPK1] -> akt3a group (akt3a, akt2, 112217662 [AKT], 112225150 [AKT], 112230362 [AKT], 112231417 [AKT], 112250387 [AKT], 112256640 [AKT], 112261841 [AKT], 112265172 [AKT], 112267273 [AKT]) (phosphorylation)
* akt3a group -> 112223622 [IKBKA]/112223895 [IKBKA]/112224128 [IKBKA]
* akt3a group -| akt1s1; the complex of tsc1b group + tbc1d7 (phosphorylation)
* akt1s1 -| 112230310 [RAPTOR]/112245614 [RAPTOR]; mtor
* 112223622 [IKBKA]/112223895 [IKBKA]/112224128 [IKBKA] -> mtor (phosphorylation)
* mtor --- 112219502 [RICTOR]/112248779 [RICTOR]/112257529 [RICTOR]
* mtor -> rhoab group (rhoab, 112222049 [RHOA], 112222098 [RHOA], 112232600 [RHOA], 112239905 [RHOA], 112244890 [RHOA], 112254214 [RHOA], 112254897 [RHOA]); 112225772 [PRKCA] group (112225772 [PRKCA], 112230347 [PRKCA], 112265049 [PRKCA], 121844131 [PRKCB], 121845244 [PRKCB], 112239941 [PRKCG], 112240612 [PRKCG]); sgk1 group (sgk1, 112229574 [SGK1], 112264320 [SGK1], 121846459 [SGK1]) (phosphorylation)
* 112219502 [RICTOR]/112248779 [RICTOR]/112257529 [RICTOR] --- mapkap1; prr5l group (prr5l, 112218662 [PRR5], 112252492 [PRR5], 121843550 [PRR5])
* 112214206 [IGF1] group (112214206 [IGF1], 112217005 [IGF1], 112234673 [INS], 112255913 [INS], 112259393 [INS]) -> igf1ra group (igf1ra, 112224871 [IGF1R], 112252377 [IGF1R], 112226585 [INSR], 112251212 [INSR], 112251449 [INSR], 112260900 [INSR])
* igf1ra group -> 112230281 [GRB2] group (112230281 [GRB2], 112234604 [GRB2], 112258867 [GRB2], 112264096 [GRB2]); irs1 group (irs1, 112229124 [IRS1], 112233838 [IRS1], 112257780 [IRS1], si:ch73-335l21.1)
* 112230281 [GRB2] group -> sos2 group (sos2, 112230419 [SOS], 112255836 [SOS], 112265983 [SOS])
* sos2 group -> kras group (kras, 112218668 [HRAS], 112252501 [HRAS], zgc:55558, 112252543 [KRAS])
* kras group -> raf1a/121843711 [BRAF]/112222214 [RAF1]
* raf1a/121843711 [BRAF]/112222214 [RAF1] -> map2k1 group (map2k1, map2k2b, map2k2a, 112231367 [MAP2K2]) (phosphorylation)
* map2k1 group -> mapk3 group (mapk3, 112237408 [ERK], 112242516 [ERK], 112251959 [ERK], 112262493 [ERK]) (phosphorylation)
* mapk3 group -> rps6kal group (rps6kal, rps6ka1, 112216494 [RPS6KA], 112224651 [RPS6KA], 112228905 [RPS6KA], 112231226 [RPS6KA], 112247560 [RPS6KA], 112257109 [RPS6KA], 112262077 [RPS6KA]) (phosphorylation)
* mapk3 group -| the complex of tsc1b group + tbc1d7 (phosphorylation)
* rps6kal group -| the complex of tsc1b group + tbc1d7 (phosphorylation)
* irs1 group -> pik3cd group (pik3cd, pik3ca, pik3r1, 112227144 [PIK3CA_B_D], 112260202 [PIK3CA_B_D], zgc:158659, 112266167 [PIK3CA_B_D], 112267269 [PIK3CA_B_D], 112226747 [PIK3R1_2_3], 112230790 [PIK3R1_2_3], 112234933 [PIK3R1_2_3], 112244626 [PIK3R1_2_3], 112248937 [PIK3R1_2_3], 112250738 [PIK3R1_2_3], 112250872 [PIK3R1_2_3], 112252131 [PIK3R1_2_3], 112260309 [PIK3R1_2_3], 112260699 [PIK3R1_2_3]) (phosphorylation)
* pik3cd group -> Phosphatidylinositol-3,4,5-trisphosphate
* pik3cd group -> mtor (phosphorylation)
* 112222535 [GRB10] group -| igf1ra group
* 112231729 [RPS6KB] group -| irs1 group (phosphorylation)

## Genes
* wnt3a (112261129): protein Wnt-3a [K00312]
* 112222724: protein Wnt-4-like [K00408]
* 112225157: protein Wnt-6 isoform X1 [K00445]
* 112220666: protein Wnt-8a-like [K00714]
* pik3cd (112216060): phosphatidylinositol 4,5-bisphosphate 3-kinase catalytic subunit delta isoform isoform X1 [K00922; EC 2.7.1.153]
* 112227144: phosphatidylinositol 4,5-bisphosphate 3-kinase catalytic subunit alpha isoform [K00922; EC 2.7.1.153]
* pik3ca (112251044): phosphatidylinositol 4,5-bisphosphate 3-kinase catalytic subunit alpha isoform isoform X1 [K00922; EC 2.7.1.153]
* 112260202: phosphatidylinositol 4,5-bisphosphate 3-kinase catalytic subunit alpha isoform [K00922; EC 2.7.1.153]
* zgc:158659 (112265788): phosphatidylinositol 4,5-bisphosphate 3-kinase catalytic subunit alpha isoform [K00922; EC 2.7.1.153]
* 112266167: phosphatidylinositol 4,5-bisphosphate 3-kinase catalytic subunit beta isoform-like [K00922; EC 2.7.1.153]
* 112267269: phosphatidylinositol 4,5-bisphosphate 3-kinase catalytic subunit beta isoform [K00922; EC 2.7.1.153]
* 112226790: wingless-type MMTV integration site family, member 9 [K01064]
* wnt9b (112258681): wingless-type MMTV integration site family, member 9 [K01064]
* wnt9a (112260640): wingless-type MMTV integration site family, member 9 [K01064]
* 112223442: phosphatidylinositol 3,4,5-trisphosphate 3-phosphatase and dual-specificity protein phosphatase PTEN isoform X1 [K01110; EC 3.1.3.16, 3.1.3.48, 3.1.3.67]
* 112224277: phosphatidylinositol 3,4,5-trisphosphate 3-phosphatase and dual-specificity protein phosphatase PTEN isoform X1 [K01110; EC 3.1.3.16, 3.1.3.48, 3.1.3.67]
* 112253032: phosphatidylinositol 3,4,5-trisphosphate 3-phosphatase and dual-specificity protein phosphatase PTEN isoform X1 [K01110; EC 3.1.3.16, 3.1.3.48, 3.1.3.67]
* 112254533: phosphatidylinositol 3,4,5-trisphosphate 3-phosphatase and dual-specificity protein phosphatase PTEN isoform X1 [K01110; EC 3.1.3.16, 3.1.3.48, 3.1.3.67]
* wnt10b (112221713): wingless-type MMTV integration site family, member 10 [K01357]
* wnt10a (112224990): wingless-type MMTV integration site family, member 10 [K01357]
* 112235528: wingless-type MMTV integration site family, member 10 [K01357]
* 112247362: wingless-type MMTV integration site family, member 10 [K01357]
* 112230623: V-type H+-transporting ATPase subunit H [K02144]
* atp6v1h (112247402): V-type H+-transporting ATPase subunit H [K02144]
* 112215418: V-type proton ATPase catalytic subunit A [K02145; EC 7.1.2.2]
* 112228915: V-type proton ATPase catalytic subunit A [K02145; EC 7.1.2.2]
* 112231217: V-type proton ATPase catalytic subunit A [K02145; EC 7.1.2.2]
* 112252987: V-type proton ATPase catalytic subunit A [K02145; EC 7.1.2.2]
* atp6v1b2b (112230824): V-type proton ATPase subunit B, brain isoform [K02147]
* atp6v1b2a (112252954): V-type proton ATPase subunit B, kidney isoform [K02147]
* 112254045: V-type proton ATPase subunit B, brain isoform isoform X1 [K02147]
* 112220300: V-type H+-transporting ATPase subunit G [K02152]
* atp6v1g1 (112230800): V-type H+-transporting ATPase subunit G [K02152]
* 112225998: frizzled-2-like [K02235]
* 112258670: frizzled-2 [K02235]
* 112217861: frizzled-3-like [K02329]
* 112250534: frizzled-3 [K02329]
* 112262002: frizzled-3 [K02329]
* 112216748: segment polarity protein dishevelled homolog DVL-2 isoform X1 [K02353]
* 112233841: segment polarity protein dishevelled homolog DVL-2-like [K02353]
* 112260332: segment polarity protein dishevelled homolog DVL-3-like isoform X1 [K02353]
* 112240459: frizzled-4 [K02354]
* 112225617: frizzled-5-like [K02375]
* 112226992: frizzled-8 [K02375]
* 112246188: frizzled-8 [K02375]
* 112227355: frizzled-6-like [K02376]
* 112245895: frizzled-6 [K02376]
* 112229708: frizzled-1 isoform X1 [K02432]
* fzd1 (112236235): frizzled-1 [K02432]
* fzd7a (112239591): frizzled-7a [K02432]
* 112253860: frizzled-7-A-like [K02432]
* 112266513: frizzled-7-A [K02432]
* 121841462: frizzled-1-like [K02432]
* pik3r1 (112220315): phosphatidylinositol 3-kinase regulatory subunit alpha isoform X1 [K02649]
* 112226747: phosphatidylinositol 3-kinase regulatory subunit gamma [K02649]
* 112230790: phosphatidylinositol 3-kinase regulatory subunit alpha isoform X2 [K02649]
* 112234933: phosphatidylinositol 3-kinase regulatory subunit gamma isoform X1 [K02649]
* 112244626: phosphatidylinositol 3-kinase regulatory subunit gamma isoform X2 [K02649]
* 112248937: phosphatidylinositol 3-kinase regulatory subunit alpha [K02649]
* 112250738: phosphatidylinositol 3-kinase regulatory subunit gamma [K02649]
* 112250872: phosphatidylinositol 3-kinase regulatory subunit gamma isoform X1 [K02649]
* 112252131: phosphatidylinositol 3-kinase regulatory subunit gamma [K02649]
* 112260309: phosphatidylinositol 3-kinase regulatory subunit gamma [K02649]
* 112260699: phosphatidylinositol 3-kinase regulatory subunit gamma [K02649]
* 112225772: protein kinase C alpha type-like [K02677; EC 2.7.11.13]
* 112230347: protein kinase C alpha type [K02677; EC 2.7.11.13]
* 112265049: protein kinase C alpha type isoform X1 [K02677; EC 2.7.11.13]
* 112218668: GTPase HRas [K02833]
* 112252501: GTPase HRas [K02833]
* 112257968: frizzled-9-like [K02842]
* 112262992: frizzled-10-B isoform X1 [K02842]
* 112261432: 40S ribosomal protein S6 [K02991]
* lrp5 (112218421): LOW QUALITY PROTEIN: low-density lipoprotein receptor-related protein 5 [K03068]
* 112236153: low-density lipoprotein receptor-related protein 6 [K03068]
* 112252244: low-density lipoprotein receptor-related protein 5 isoform X1 [K03068]
* 112225427: glycogen synthase kinase-3 beta isoform X1 [K03083; EC 2.7.11.26]
* 112241148: glycogen synthase kinase-3 beta isoform X1 [K03083; EC 2.7.11.26]
* 112253980: glycogen synthase kinase-3 beta isoform X1 [K03083; EC 2.7.11.26]
* 112266570: glycogen synthase kinase-3 beta isoform X1 [K03083; EC 2.7.11.26]
* 112230419: son of sevenless [K03099]
* 112255836: son of sevenless [K03099]
* sos2 (112262240): LOW QUALITY PROTEIN: son of sevenless homolog 2 [K03099]
* 112265983: son of sevenless [K03099]
* 112230200: tumor necrosis factor [K03156]
* 112238602: tumor necrosis factor [K03156]
* 112245031: tumor necrosis factor [K03156]
* 112247217: tumor necrosis factor-like [K03156]
* 112221389: tumor necrosis factor receptor superfamily member 1A [K03158]
* 112247612: tumor necrosis factor receptor superfamily member 1A [K03158]
* 112249065: tumor necrosis factor receptor superfamily member 1A isoform X1 [K03158]
* wnt1 (112221509): wingless-type MMTV integration site family, member 1 [K03209]
* 112247356: wingless-type MMTV integration site family, member 1 [K03209]
* eif4ba (112221625): eukaryotic translation initiation factor 4B isoform X1 [K03258]
* 112246228: eukaryotic translation initiation factor 4B-like isoform X3 [K03258]
* 112267818: eukaryotic translation initiation factor 4B isoform X1 [K03258]
* eif4ea (112221041): eukaryotic translation initiation factor 4E-1A [K03259]
* 112222915: eukaryotic translation initiation factor 4E type 2 isoform X1 [K03259]
* eif4e2 (112226537): eukaryotic translation initiation factor 4E type 2 isoform X1 [K03259]
* eif4e1b (112230596): eukaryotic translation initiation factor 4E-1B isoform X1 [K03259]
* 112232911: eukaryotic translation initiation factor 4E-like [K03259]
* 112242107: eukaryotic translation initiation factor 4E type 2 [K03259]
* 112253189: eukaryotic translation initiation factor 4E-like isoform X1 [K03259]
* eif4e1c (112256322): eukaryotic translation initiation factor 4E isoform X1 [K03259]
* 112261664: eukaryotic translation initiation factor 4E [K03259]
* 112257530: S-phase kinase-associated protein 2 [K03875]
* 112230281: growth factor receptor-bound protein 2 [K04364]
* 112234604: growth factor receptor-bound protein 2 [K04364]
* 112258867: growth factor receptor-bound protein 2 isoform X1 [K04364]
* 112264096: growth factor receptor-bound protein 2 [K04364]
* 121843711: serine\/threonine-protein kinase B-raf-like [K04365; EC 2.7.11.1]
* raf1a (112215764): raf-1 proto-oncogene, serine/threonine kinase a isoform X1 [K04366; EC 2.7.11.1]
* 112222214: RAF proto-oncogene serine\/threonine-protein kinase [K04366; EC 2.7.11.1]
* map2k1 (112262497): dual specificity mitogen-activated protein kinase kinase 1 isoform X1 [K04368; EC 2.7.12.2]
* 112231367: dual specificity mitogen-activated protein kinase kinase 2 [K04369; EC 2.7.12.2]
* map2k2b (112237794): dual specificity mitogen-activated protein kinase kinase 2b [K04369; EC 2.7.12.2]
* map2k2a (112250875): dual specificity mitogen-activated protein kinase kinase 2 [K04369; EC 2.7.12.2]
* lamtor3 (112232902): ragulator complex protein LAMTOR3 [K04370]
* 112237408: mitogen-activated protein kinase 1 [K04371; EC 2.7.11.24]
* 112242516: mitogen-activated protein kinase 1 [K04371; EC 2.7.11.24]
* mapk3 (112251950): mitogen-activated protein kinase 1 [K04371; EC 2.7.11.24]
* 112251959: mitogen-activated protein kinase 1 [K04371; EC 2.7.11.24]
* 112262493: mitogen-activated protein kinase 1 [K04371; EC 2.7.11.24]
* 112216494: ribosomal protein S6 kinase alpha-3-like [K04373; EC 2.7.11.1]
* 112224651: ribosomal protein S6 kinase alpha-2 [K04373; EC 2.7.11.1]
* 112228905: ribosomal protein S6 kinase alpha-3-like isoform X2 [K04373; EC 2.7.11.1]
* 112231226: ribosomal protein S6 kinase alpha-3 isoform X1 [K04373; EC 2.7.11.1]
* rps6kal (112242047): ribosomal protein S6 kinase alpha-6 isoform X1 [K04373; EC 2.7.11.1]
* 112247560: ribosomal protein S6 kinase alpha-3-like isoform X1 [K04373; EC 2.7.11.1]
* rps6ka1 (112256451): ribosomal protein S6 kinase alpha-1 isoform X1 [K04373; EC 2.7.11.1]
* 112257109: ribosomal protein S6 kinase alpha-2 [K04373; EC 2.7.11.1]
* 112262077: ribosomal protein S6 kinase 2 alpha isoform X1 [K04373; EC 2.7.11.1]
* 112217662: RAC-alpha serine\/threonine-protein kinase isoform X2 [K04456; EC 2.7.11.1]
* akt3a (112224566): RAC-gamma serine/threonine-protein kinase [K04456; EC 2.7.11.1]
* 112225150: RAC-beta serine\/threonine-protein kinase [K04456; EC 2.7.11.1]
* 112230362: RAC-gamma serine\/threonine-protein kinase [K04456; EC 2.7.11.1]
* 112231417: RAC-beta serine\/threonine-protein kinase-like [K04456; EC 2.7.11.1]
* 112250387: RAC-alpha serine\/threonine-protein kinase isoform X1 [K04456; EC 2.7.11.1]
* 112256640: RAC-alpha serine\/threonine-protein kinase isoform X1 [K04456; EC 2.7.11.1]
* 112261841: RAC-alpha serine\/threonine-protein kinase [K04456; EC 2.7.11.1]
* 112265172: RAC-gamma serine\/threonine-protein kinase [K04456; EC 2.7.11.1]
* akt2 (112265711): RAC-beta serine/threonine-protein kinase [K04456; EC 2.7.11.1]
* 112267273: RAC-beta serine\/threonine-protein kinase [K04456; EC 2.7.11.1]
* 112223622: inhibitor of nuclear factor kappa-B kinase subunit alpha isoform X1 [K04467; EC 2.7.11.10]
* 112223895: inhibitor of nuclear factor kappa-B kinase subunit alpha isoform X1 [K04467; EC 2.7.11.10]
* 112224128: inhibitor of nuclear factor kappa-B kinase subunit alpha [K04467; EC 2.7.11.10]
* rhoab (112215853): rho-related GTP-binding protein RhoA-B [K04513]
* 112222049: rho-related GTP-binding protein RhoA-C [K04513]
* 112222098: rho-related GTP-binding protein RhoA-B [K04513]
* 112232600: rho-related GTP-binding protein RhoA-C [K04513]
* 112239905: rho-related GTP-binding protein RhoA-A-like [K04513]
* 112244890: transforming protein RhoA [K04513]
* 112254214: rho-related GTP-binding protein RhoA-D [K04513]
* 112254897: transforming protein RhoA [K04513]
* 112234673: insulin-like [K04526]
* 112255913: insulin-like [K04526]
* 112259393: insulin [K04526]
* 112226585: insulin receptor [K04527; EC 2.7.10.1]
* 112251212: insulin receptor [K04527; EC 2.7.10.1]
* 112251449: insulin receptor-like isoform X1 [K04527; EC 2.7.10.1]
* 112260900: insulin receptor-like [K04527; EC 2.7.10.1]
* 112231729: ribosomal protein S6 kinase beta-2 isoform X1 [K04688; EC 2.7.11.1]
* 112234433: ribosomal protein S6 kinase beta-2 [K04688; EC 2.7.11.1]
* 112246925: ribosomal protein S6 kinase beta-1 isoform X1 [K04688; EC 2.7.11.1]
* 112257848: ribosomal protein S6 kinase beta-1 isoform X1 [K04688; EC 2.7.11.1]
* 112265573: ribosomal protein S6 kinase beta-1 isoform X1 [K04688; EC 2.7.11.1]
* 112267151: ribosomal protein S6 kinase beta-1 [K04688; EC 2.7.11.1]
* igf1ra (112218557): insulin-like growth factor 1a receptor isoform X1 [K05087; EC 2.7.10.1]
* 112224871: insulin-like growth factor 1 receptor isoform X1 [K05087; EC 2.7.10.1]
* 112252377: insulin-like growth factor 1 receptor [K05087; EC 2.7.10.1]
* 112214206: insulin-like growth factor 1 [K05459]
* 112217005: insulin-like growth factor 1 [K05459]
* pdpk1b (112223683): 3-phosphoinositide-dependent protein kinase 1 isoform X1 [K06276; EC 2.7.11.1]
* 112224117: 3-phosphoinositide-dependent protein kinase 1 [K06276; EC 2.7.11.1]
* slc3a2b (112228802): 4F2 cell-surface antigen heavy chain [K06519]
* 112231343: 4F2 cell-surface antigen heavy chain [K06519]
* 112239582: 4F2 cell-surface antigen heavy chain [K06519]
* 112265079: 4F2 cell-surface antigen heavy chain isoform X1 [K06519]
* 112220217: 5'-AMP-activated protein kinase catalytic subunit alpha-1 [K07198; EC 2.7.11.31]
* 112230882: 5'-AMP-activated protein kinase catalytic subunit alpha-1 [K07198; EC 2.7.11.31]
* 112251091: 5'-AMP-activated protein kinase catalytic subunit alpha-2 isoform X1 [K07198; EC 2.7.11.31]
* prkaa2 (112260362): 5'-AMP-activated protein kinase catalytic subunit alpha-2 isoform X1 [K07198; EC 2.7.11.31]
* mtor (112215922): serine/threonine-protein kinase mTOR isoform X1 [K07203; EC 2.7.11.1]
* 112230310: LOW QUALITY PROTEIN: regulatory-associated protein of mTOR [K07204]
* 112245614: LOW QUALITY PROTEIN: regulatory-associated protein of mTOR-like [K07204]
* 112248503: eukaryotic translation initiation factor 4E-binding protein 2 [K07205]
* 112262850: eukaryotic translation initiation factor 4E-binding protein 2 [K07205]
* tsc1b (112219359): LOW QUALITY PROTEIN: hamartin [K07206]
* 112230526: hamartin-like [K07206]
* tsc1a (112248911): TSC complex subunit 1a isoform X1 [K07206]
* 112242265: LOW QUALITY PROTEIN: tuberin [K07207]
* 112215328: GTP-binding protein Rheb isoform X1 [K07208]
* 112217539: GTP-binding protein Rheb [K07208]
* 112227773: GTP-binding protein Rheb isoform X1 [K07208]
* 112241353: GTP-binding protein Rheb-like [K07208]
* 112247671: GTP-binding protein Rheb isoform X1 [K07208]
* 112254607: GTP-binding protein Rheb [K07208]
* 121843888: GTP-binding protein Rheb-like [K07208]
* ikbkb (112263933): inhibitor of nuclear factor kappa-B kinase subunit beta [K07209; EC 2.7.11.10]
* 112226590: LOW QUALITY PROTEIN: serine/threonine-protein kinase STK11 [K07298; EC 2.7.11.1]
* 112250849: serine/threonine-protein kinase STK11 [K07298; EC 2.7.11.1]
* 112260836: serine/threonine-protein kinase STK11 [K07298; EC 2.7.11.1]
* kras (112218714): GTPase KRas isoform X1 [K07827]
* zgc:55558 (112226270): zgc:55558 [K07827]
* 112252543: GTPase KRas isoform X1 [K07827]
* mlst8 (112224435): target of rapamycin complex subunit lst8 [K08266]
* 112219502: rapamycin-insensitive companion of mTOR-like isoform X1 [K08267]
* 112248779: rapamycin-insensitive companion of mTOR isoform X1 [K08267]
* 112257529: rapamycin-insensitive companion of mTOR isoform X1 [K08267]
* 112265630: serine/threonine-protein kinase ULK2 isoform X1 [K08269; EC 2.7.11.1]
* 112267200: serine/threonine-protein kinase ULK2 isoform X1 [K08269; EC 2.7.11.1]
* 112247192: DNA damage-inducible transcript 4 protein-like isoform X1 [K08270]
* ddit4 (112253218): DNA damage-inducible transcript 4 protein [K08270]
* 112259015: STE20-related kinase adapter protein alpha isoform X1 [K08271]
* 112259263: STE20-related kinase adapter protein alpha-like isoform X1 [K08271]
* 112234694: calcium-binding protein 39-like [K08272]
* 112235381: calcium-binding protein 39-like [K08272]
* cab39l (121839226): calcium-binding protein 39-like [K08272]
* 112234885: folliculin [K09594]
* flcn (112243945): folliculin [K09594]
* 112219757: CAP-Gly domain-containing linker protein 1 isoform X1 [K10421]
* 112233531: CAP-Gly domain-containing linker protein 1 isoform X1 [K10421]
* clip1b (112257260): CAP-Gly domain-containing linker protein 1 isoform X1 [K10421]
* clip1a (112262876): CAP-Gly domain-containing linker protein 1 isoform X1 [K10421]
* telo2 (112224165): telomere length regulation protein TEL2 homolog isoform X1 [K11137]
* 112229574: serine/threonine-protein kinase Sgk1 isoform X1 [K13302; EC 2.7.11.1]
* sgk1 (112237373): LOW QUALITY PROTEIN: serine/threonine-protein kinase Sgk1 [K13302; EC 2.7.11.1]
* 112264320: serine/threonine-protein kinase Sgk1 [K13302; EC 2.7.11.1]
* 121846459: serine/threonine-protein kinase Sgk1-like isoform X1 [K13302; EC 2.7.11.1]
* 112255078: protein SEC13 homolog isoform X1 [K14004]
* seh1l (112229373): nucleoporin SEH1 [K14299]
* 112238091: LOW QUALITY PROTEIN: nucleoporin SEH1-like [K14299]
* slc38a9 (112220138): solute carrier family 38 (sodium-coupled neutral amino acid transporter), member 9 [K14995]
* 112215614: E3 ubiquitin-protein ligase RNF152 [K15705; EC 2.3.2.27]
* 112226921: E3 ubiquitin-protein ligase RNF152 [K15705; EC 2.3.2.27]
* 112228027: E3 ubiquitin-protein ligase RNF152 [K15705; EC 2.3.2.27]
* 112261109: E3 ubiquitin-protein ligase RNF152 [K15705; EC 2.3.2.27]
* 112214250: phosphatidate phosphatase LPIN2 isoform X1 [K15728; EC 3.1.3.4]
* 112215660: phosphatidate phosphatase LPIN2 isoform X1 [K15728; EC 3.1.3.4]
* 112227965: phosphatidate phosphatase LPIN2 isoform X1 [K15728; EC 3.1.3.4]
* 112246209: phosphatidate phosphatase LPIN2-like [K15728; EC 3.1.3.4]
* 112255733: phosphatidate phosphatase LPIN1-like isoform X1 [K15728; EC 3.1.3.4]
* 112262204: phosphatidate phosphatase LPIN1 isoform X1 [K15728; EC 3.1.3.4]
* irs1 (112216688): insulin receptor substrate 1-B isoform X1 [K16172]
* 112229124: insulin receptor substrate 1-B-like [K16172]
* 112233838: LOW QUALITY PROTEIN: insulin receptor substrate 1-B [K16172]
* 112257780: insulin receptor substrate 1-B-like [K16172]
* si:ch73-335l21.1 (112259956): insulin receptor substrate 1-B isoform X1 [K16172]
* akt1s1 (112258995): LOW QUALITY PROTEIN: uncharacterized protein akt1s1 [K16184]
* rraga (112257690): ras-related GTP-binding protein A [K16185]
* 112223065: ras-related GTP-binding protein C [K16186]
* 112229553: ras-related GTP-binding protein C [K16186]
* 112245040: ras-related GTP-binding protein C [K16186]
* rragd (112261565): ras-related GTP-binding protein D [K16186]
* lamtor5 (112216412): ragulator complex protein LAMTOR5 [K16344]
* 112222408: ragulator complex protein LAMTOR5 [K16344]
* stradb (112238705): STE20-related kinase adapter protein beta [K17532]
* 121844131: LOW QUALITY PROTEIN: protein kinase C beta type-like [K19662; EC 2.7.11.13]
* 121845244: protein kinase C beta type-like [K19662; EC 2.7.11.13]
* 112239941: protein kinase C alpha type-like [K19663; EC 2.7.11.13]
* 112240612: protein kinase C alpha type-like [K19663; EC 2.7.11.13]
* 112222535: growth factor receptor-bound protein 10 isoform X1 [K20064]
* 112228363: growth factor receptor-bound protein 10 isoform X6 [K20064]
* 112238316: growth factor receptor-bound protein 10-like [K20064]
* 112264508: growth factor receptor-bound protein 10 isoform X2 [K20064]
* sesn2 (112264494): sestrin 2 [K20394]
* tbc1d7 (112250209): TBC1 domain family member 7 [K20396]
* 112247989: ragulator complex protein LAMTOR1 [K20397]
* 112267303: ragulator complex protein LAMTOR1 isoform X1 [K20397]
* 112222969: ragulator complex protein LAMTOR2 [K20398]
* 112229518: ragulator complex protein LAMTOR2 [K20398]
* 112228255: folliculin-interacting protein 1 [K20400]
* fnip1 (112258098): folliculin-interacting protein 1 [K20400]
* deptor (112239764): DEP domain-containing mTOR-interacting protein isoform X1 [K20402]
* si:dkeyp-97e7.9 (112254376): DEP domain-containing mTOR-interacting protein isoform X1 [K20402]
* tti1 (112221977): TELO2-interacting protein 1 homolog [K20403]
* depdc5 (112219393): GATOR complex protein DEPDC5 isoform X1 [K20404]
* nprl2 (112247313): GATOR complex protein NPRL2 [K20405]
* 112226103: GATOR complex protein NPRL3-like isoform X1 [K20406]
* 112258716: GATOR complex protein NPRL3 isoform X1 [K20406]
* 112223016: GATOR complex protein MIOS isoform X1 [K20407]
* 112229975: GATOR complex protein MIOS [K20407]
* wdr24 (112223696): GATOR complex protein WDR24 [K20408]
* 112224120: GATOR complex protein WDR24 isoform X2 [K20408]
* 112239238: LOW QUALITY PROTEIN: GATOR complex protein WDR59-like [K20409]
* wdr59 (121845641): GATOR complex protein WDR59 isoform X1 [K20409]
* mapkap1 (112247574): target of rapamycin complex 2 subunit MAPKAP1 isoform X1 [K20410]
* prr5l (112218384): proline-rich protein 5-like [K20411]
* 112218662: LOW QUALITY PROTEIN: proline-rich protein 5 [K20411]
* 112252492: proline-rich protein 5-like isoform X1 [K20411]
* 121843550: proline-rich protein 5-like [K20411]
* ulk1b (112220375): serine/threonine-protein kinase ULK1 isoform X1 [K21357; EC 2.7.11.1]
* 112230934: serine/threonine-protein kinase ULK1 isoform X1 [K21357; EC 2.7.11.1]
* ulk1a (112262995): serine/threonine-protein kinase ULK1a isoform X1 [K21357; EC 2.7.11.1]
* 112248860: cytosolic arginine sensor for mTORC1 subunit 1 isoform X1 [K23080]
* castor2 (112228360): cytosolic arginine sensor for mTORC1 subunit 2 [K23081]
* 112258063: cytosolic arginine sensor for mTORC1 subunit 2 [K23081]
